Amino acid metabolism > biosynthesis > aspartate family > aspartate-derived amino acids > isoleucine > acetolactate synthase complex
Olea europaea, MapMan bin assignment (PLAZA 5.0)

Identifier: 4.1.2.2.8.3
Parent bin: Amino acid metabolism > biosynthesis > aspartate family > aspartate-derived amino acids > isoleucine
Child terms with annotated genes: Amino acid metabolism > biosynthesis > aspartate family > aspartate-derived amino acids > isoleucine > acetolactate synthase complex > catalytic subunit (2); Amino acid metabolism > biosynthesis > aspartate family > aspartate-derived amino acids > isoleucine > acetolactate synthase complex > regulatory subunit (2)

Amino acid metabolism > biosynthesis > aspartate family > aspartate-derived amino acids > isoleucine > acetolactate synthase complex > catalytic subunit (2):
- Oeu005003.1
- Oeu018541.1

Amino acid metabolism > biosynthesis > aspartate family > aspartate-derived amino acids > isoleucine > acetolactate synthase complex > regulatory subunit (2):
- Oeu050308.1
- Oeu034725.1
